A KEGG organism pathway
Organism: Klebsiella terrigena (Prokaryotes > Bacteria > Enterobacteria > Klebsiella)
The steps and any description are KEGG's general ones. This genome's genes are matched to them by orthology.

[Reaction sequence 1]
1) Acetyl-CoA + Oxaloacetate <=> Citrate. Citrate + CoA <=> Acetyl-CoA + H2O + Oxaloacetate (R00351, EC 2.3.3.1). Catalysed by citrate synthase: gltA_1 (NCTC13098_03703), gltA_2 (NCTC13098_05293).
2) Citrate <=> Isocitrate. Citrate <=> cis-Aconitate + H2O (R01325, EC 4.2.1.3). Catalysed by aconitate hydratase 2 / 2-methylisocitrate dehydratase: acnB (NCTC13098_06162); aconitate hydratase A / 2-methylisocitrate dehydratase: acnA (NCTC13098_04139). Then: Isocitrate <=> cis-Aconitate + H2O (R01900, EC 4.2.1.3). Catalysed by aconitate hydratase 2 / 2-methylisocitrate dehydratase: acnB; aconitate hydratase A / 2-methylisocitrate dehydratase: acnA. Alternatively: Citrate <=> Isocitrate (R01324, EC 4.2.1.3). Catalysed by aconitate hydratase 2 / 2-methylisocitrate dehydratase: acnB; aconitate hydratase A / 2-methylisocitrate dehydratase: acnA.
3) Isocitrate => 2-Oxoglutarate. Isocitrate + NADP+ <=> Oxalosuccinate + NADPH + H+ (R01899, EC 1.1.1.42). Catalysed by isocitrate dehydrogenase: icd (NCTC13098_04383). Then: Oxalosuccinate <=> 2-Oxoglutarate + CO2 (R00268, EC 1.1.1.42). Catalysed by isocitrate dehydrogenase: icd. Alternatively: Isocitrate + NADP+ <=> 2-Oxoglutarate + CO2 + NADPH + H+ (R00267, EC 1.1.1.42). Catalysed by isocitrate dehydrogenase: icd.
4) 2-Oxoglutarate + Enzyme N6-(lipoyl)lysine => [Dihydrolipoyllysine-residue succinyltransferase] S-succinyldihydrolipoyllysine. 2-Oxoglutarate + Thiamin diphosphate <=> 3-Carboxy-1-hydroxypropyl-ThPP + CO2 (R00621, EC 1.2.4.2). Catalysed by 2-oxoglutarate dehydrogenase E1 component: sucA_1 (NCTC13098_05285). Then: 3-Carboxy-1-hydroxypropyl-ThPP + Enzyme N6-(lipoyl)lysine <=> [Dihydrolipoyllysine-residue succinyltransferase] S-succinyldihydrolipoyllysine + Thiamin diphosphate (R03316, EC 1.2.4.2). Catalysed by 2-oxoglutarate dehydrogenase E1 component: sucA_1. Alternatively: 2-Oxoglutarate + Enzyme N6-(lipoyl)lysine <=> [Dihydrolipoyllysine-residue succinyltransferase] S-succinyldihydrolipoyllysine + CO2 (R01700, EC 1.2.4.2). Catalysed by 2-oxoglutarate dehydrogenase E1 component: sucA_1.
5) [Dihydrolipoyllysine-residue succinyltransferase] S-succinyldihydrolipoyllysine <=> Succinyl-CoA + Enzyme N6-(dihydrolipoyl)lysine. Succinyl-CoA + Enzyme N6-(dihydrolipoyl)lysine <=> CoA + [Dihydrolipoyllysine-residue succinyltransferase] S-succinyldihydrolipoyllysine (R02570, EC 2.3.1.61). Catalysed by 2-oxoglutarate dehydrogenase E2 component (dihydrolipoamide succinyltransferase): sucB (NCTC13098_05284).
6) Enzyme N6-(dihydrolipoyl)lysine <=> Enzyme N6-(lipoyl)lysine. Enzyme N6-(dihydrolipoyl)lysine + NAD+ <=> Enzyme N6-(lipoyl)lysine + NADH + H+ (R07618, EC 1.8.1.4). Catalysed by dihydrolipoyl dehydrogenase: lpdA (NCTC13098_06164).
7) Succinyl-CoA <=> Succinate. ATP + Succinate + CoA <=> ADP + Orthophosphate + Succinyl-CoA (R00405, EC 6.2.1.5). Catalysed by succinyl-CoA synthetase alpha subunit: sucD_2 (NCTC13098_05282); succinyl-CoA synthetase beta subunit: sucC (NCTC13098_05283).
8) Succinate <=> Fumarate. Quinone + Succinate <=> Hydroquinone + Fumarate (R02164, EC 1.3.5.1). Catalysed by succinate dehydrogenase flavoprotein subunit: sdhA (NCTC13098_05290); succinate dehydrogenase cytochrome b subunit: sdhC (NCTC13098_05292); succinate dehydrogenase membrane anchor subunit: sdhD (NCTC13098_05291); succinate dehydrogenase flavoprotein subunit: frdA (NCTC13098_06729); succinate dehydrogenase iron-sulfur subunit: frdB (NCTC13098_06730); succinate dehydrogenase subunit C: frdC (NCTC13098_06731); succinate dehydrogenase subunit D: frdD (NCTC13098_06732).
9) Fumarate <=> (S)-Malate. (S)-Malate <=> Fumarate + H2O (R01082, EC 4.2.1.2). Catalysed by fumarate hydratase D: NCTC13098_03099; fumarate hydratase, class I: fumA (NCTC13098_03361), fumB (NCTC13098_03391); fumarate hydratase, class II: fumC_1 (NCTC13098_03362).
10) (S)-Malate => Oxaloacetate. (S)-Malate + NAD+ <=> Oxaloacetate + NADH + H+ (R00342, EC 1.1.1.37). Catalysed by malate dehydrogenase: mdh (NCTC13098_00627). Alternatively: (S)-Malate + Quinone <=> Oxaloacetate + Hydroquinone (R00361, EC 1.1.5.4). Catalysed by malate dehydrogenase (quinone): mqo_2 (NCTC13098_02066), mqo_3 (NCTC13098_03403).

[Reaction sequence 2 (genes listed for only part of it)]
1) Pyruvate + Thiamin diphosphate => 2-(alpha-Hydroxyethyl)thiamine diphosphate. Reaction R00014. No gene is listed for this step.
2) 2-(alpha-Hydroxyethyl)thiamine diphosphate + Enzyme N6-(lipoyl)lysine => [Dihydrolipoyllysine-residue acetyltransferase] S-acetyldihydrolipoyllysine + Thiamin diphosphate. Reaction R03270. No gene is listed for this step.
3) [Dihydrolipoyllysine-residue acetyltransferase] S-acetyldihydrolipoyllysine <=> Acetyl-CoA + Enzyme N6-(dihydrolipoyl)lysine. Acetyl-CoA + Enzyme N6-(dihydrolipoyl)lysine <=> CoA + [Dihydrolipoyllysine-residue acetyltransferase] S-acetyldihydrolipoyllysine (R02569, EC 2.3.1.12). Catalysed by pyruvate dehydrogenase E2 component (dihydrolipoyllysine-residue acetyltransferase): aceF (NCTC13098_06165).
  Alternative to steps 1-3: Pyruvate => Acetyl-CoA. Pyruvate + CoA + NAD+ <=> Acetyl-CoA + CO2 + NADH + H+ (R00209, EC 1.2.1.104). Catalysed by dihydrolipoyl dehydrogenase: lpdA; pyruvate dehydrogenase E2 component (dihydrolipoyllysine-residue acetyltransferase): aceF. Alternatively: 2 Reduced ferredoxin + Acetyl-CoA + CO2 + 2 H+ <=> 2 Oxidized ferredoxin + Pyruvate + CoA (R01196, EC 1.2.7.1). Catalysed by pyruvate-ferredoxin/flavodoxin oxidoreductase: porA_1 (NCTC13098_03604). Alternatively: Pyruvate + CoA + Oxidized flavodoxin <=> Acetyl-CoA + CO2 + Reduced flavodoxin (R10866, EC 1.2.8.1). Catalysed by pyruvate-ferredoxin/flavodoxin oxidoreductase: porA_1.
4) Enzyme N6-(dihydrolipoyl)lysine <=> Enzyme N6-(lipoyl)lysine. Reaction R07618 (lpdA), as in step 6 of reaction sequence 1.

[Further reactions]
  Oxaloacetate => Phosphoenolpyruvate. ATP + Oxaloacetate <=> ADP + Phosphoenolpyruvate + CO2 (R00341, EC 4.1.1.49). Catalysed by phosphoenolpyruvate carboxykinase (ATP): pckA_1 (NCTC13098_00438), pckA_2 (NCTC13098_02935).

[Other genes on the map]
  [EC:4.2.1.2]

The pathway described above: Citrate cycle (TCA cycle) - Klebsiella terrigena
KEGG pathway rtg00020
Class: Metabolism > Carbohydrate metabolism

[Modules complete in this genome]
  Citrate cycle, first carbon oxidation, oxaloacetate => 2-oxoglutarate (M00010)
  Citrate cycle, second carbon oxidation, 2-oxoglutarate => oxaloacetate (M00011)
  Gluconeogenesis, oxaloacetate => fructose-6P (M00003)
  Citrate cycle (TCA cycle, Krebs cycle) (M00009)
  Pyruvate oxidation, pyruvate => acetyl-CoA (M00307)
